Pathway: Pinene, camphor and geraniol degradation - Moraxella nasovis
KEGG pathway mns00907
Organism: Moraxella nasovis (Prokaryotes > Bacteria > other Gammaproteobacteria > Moraxella)
The steps and any description are KEGG's general ones. This genome's genes are matched to them by orthology.
Class: Metabolism > Metabolism of terpenoids and polyketides

Reactions:
- 3-Hydroxy-3-(4-methylpent-3-en-1-yl)glutaryl-CoA => 7-Methyl-3-oxo-6-octenoyl-CoA. 3-Hydroxy-3-(4-methylpent-3-en-1-yl)glutaryl-CoA <=> 7-Methyl-3-oxo-6-octenoyl-CoA + Acetate (R08090, EC 4.1.3.4). Catalysed by hydroxymethylglutaryl-CoA lyase: LU293_03850.
- 7-Methyl-3-oxo-6-octenoyl-CoA => 5-Methylhex-4-enoyl-CoA. 7-Methyl-3-oxo-6-octenoyl-CoA + CoA <=> 5-Methylhex-4-enoyl-CoA + Acetyl-CoA (R08091, EC 2.3.1.16). Catalysed by acetyl-CoA acyltransferase: fadA (LU293_05720).
- (2E)-5-Methylhexa-2,4-dienoyl-CoA => 3-Hydroxy-5-methylhex-4-enoyl-CoA. (2E)-5-Methylhexa-2,4-dienoyl-CoA + H2O <=> 3-Hydroxy-5-methylhex-4-enoyl-CoA (R08093, EC 4.2.1.17). Catalysed by 3-hydroxyacyl-CoA dehydrogenase / enoyl-CoA hydratase / 3-hydroxybutyryl-CoA epimerase / enoyl-CoA isomerase: fadB (LU293_05715).
- 3-Hydroxy-5-methylhex-4-enoyl-CoA => 5-Methyl-3-oxo-4-hexenoyl-CoA. 3-Hydroxy-5-methylhex-4-enoyl-CoA + NAD+ <=> 5-Methyl-3-oxo-4-hexenoyl-CoA + NADH + H+ (R08094, EC 1.1.1.35). Catalysed by 3-hydroxyacyl-CoA dehydrogenase / enoyl-CoA hydratase / 3-hydroxybutyryl-CoA epimerase / enoyl-CoA isomerase: fadB.
- 5-Methyl-3-oxo-4-hexenoyl-CoA => 3-Methylcrotonyl-CoA. 5-Methyl-3-oxo-4-hexenoyl-CoA + CoA <=> 3-Methylcrotonyl-CoA + Acetyl-CoA (R08095, EC 2.3.1.16). Catalysed by acetyl-CoA acyltransferase: fadA.
- cis-2-Methyl-5-isopropylhexa-2,5-dienoyl-CoA => 3-Hydroxy-2,6-dimethyl-5-methylene-heptanoyl-CoA. cis-2-Methyl-5-isopropylhexa-2,5-dienoyl-CoA + H2O <=> 3-Hydroxy-2,6-dimethyl-5-methylene-heptanoyl-CoA (R06411, EC 4.2.1.17). Catalysed by 3-hydroxyacyl-CoA dehydrogenase / enoyl-CoA hydratase / 3-hydroxybutyryl-CoA epimerase / enoyl-CoA isomerase: fadB.
- trans-2-Methyl-5-isopropylhexa-2,5-dienoyl-CoA => 3-Hydroxy-2,6-dimethyl-5-methylene-heptanoyl-CoA. trans-2-Methyl-5-isopropylhexa-2,5-dienoyl-CoA + H2O <=> 3-Hydroxy-2,6-dimethyl-5-methylene-heptanoyl-CoA (R06412, EC 4.2.1.17). Catalysed by 3-hydroxyacyl-CoA dehydrogenase / enoyl-CoA hydratase / 3-hydroxybutyryl-CoA epimerase / enoyl-CoA isomerase: fadB.
